Organism: Homo sapiens

Components:
ARPC4-TTLL3 (UniProt A0A0A6YYG9)
INSL3 (Insulin-like 3, UniProt P51460)

hu.MAP: huMAP3_06926.1
Evidence: machine learning method evidence used in automatic assertion (ECO:0008004)

Complex: Predicted complex ARPC4-TTLL3-INSL3
Complex Portal accession: CPX-22412